Complex: Predicted complex BICD1-SH3BP5L-THG1L
Organism: Homo sapiens
Complex Portal accession: CPX-13400

Components:
1. SH3BP5L (SH3 domain-binding protein 5-like, UniProt Q7L8J4)
2. BICD1 (Protein bicaudal D homolog 1, UniProt Q96G01)
3. THG1L (Probable tRNA(His) guanylyltransferase, UniProt Q9NWX6)

hu.MAP: huMAP3_11152.1
Evidence: machine learning method evidence used in automatic assertion (ECO:0008004)